# Cell division > meiotic recombination > DNA strand exchange > RAD51c-XRCC3 accessory DSB repair heterodimer > component RAD51C

Organism: Lotus japonicus
Source: MapMan bin assignment (MapMan store resource 543)

Genes assigned to this bin (1):
- lotjagi3g1v0435300

Identifier: 13.3.4.3.1
Parent bin: Cell division > meiotic recombination > DNA strand exchange > RAD51c-XRCC3 accessory DSB repair heterodimer
